XMP biosynthesis via de novo pathway in Paenibacillus thalictri

Class: Purine metabolism. Proteins placed by automatic annotation (unreviewed entries).

Sub-pathway: XMP from IMP
Step 1 of 1: IMP dehydrogenase (EC 1.1.1.205). Genes: guaB (EYB31_39455, A0A4Q9DFZ6)
  IMP + NAD(+) + H2O = XMP + NADH + H(+) [RHEA:11708]
